Riboflavin biosynthesis in Qipengyuania gaetbuli

Class: Cofactor biosynthesis. Proteins placed by automatic annotation (unreviewed entries).

Sub-pathway: 2-hydroxy-3-oxobutyl phosphate from D-ribulose 5-phosphate
Step 1 of 1: 3,4-dihydroxy-2-butanone-4-phosphate synthase (EC 4.1.99.12). Genes: ribB (GRI42_04690, A0A844XXC9)
  D-ribulose 5-phosphate = (2S)-2-hydroxy-3-oxobutyl phosphate + formate + H(+) [RHEA:18457]

Sub-pathway: 5-amino-6-(D-ribitylamino)uracil from GTP
Step 1 of 4: GTP cyclohydrolase II (EC 3.5.4.25). Genes: ribA (GRI42_10080, A0A844Y283)
  GTP + 4 H2O = 2,5-diamino-6-hydroxy-4-(5-phosphoribosylamino)-pyrimidine + formate + 2 phosphate + 3 H(+) [RHEA:23704]
Step 2 of 4: diaminohydroxyphosphoribosylaminopyrimidine deaminase (EC 3.5.4.26); 5-amino-6-(5-phosphoribosylamino)uracil reductase (EC 1.1.1.193). Genes: ribD (GRI42_00340, A0A844XXV2)
  2,5-diamino-6-hydroxy-4-(5-phosphoribosylamino)-pyrimidine + H2O + H(+) = 5-amino-6-(5-phospho-D-ribosylamino)uracil + NH4(+) [RHEA:21868]
  5-amino-6-(5-phospho-D-ribitylamino)uracil + NADP(+) = 5-amino-6-(5-phospho-D-ribosylamino)uracil + NADPH + H(+) [RHEA:17845]

Sub-pathway: riboflavin from 2-hydroxy-3-oxobutyl phosphate and 5-amino-6-(D-ribitylamino)uracil
Step 1 of 2: 6,7-dimethyl-8-ribityllumazine synthase (EC 2.5.1.78). Genes: ribH (GRI42_04695, A0A844XXM9)
  (2S)-2-hydroxy-3-oxobutyl phosphate + 5-amino-6-(D-ribitylamino)uracil = 6,7-dimethyl-8-(1-D-ribityl)lumazine + phosphate + 2 H2O + H(+) [RHEA:26152]
